Organism: Pseudomonas bharatica CSV86. Proteins placed by automatic annotation (unreviewed entries).

Sub-pathway: (S)-malate from isocitrate
Step 2 of 2: malate synthase (EC 2.3.3.9). Genes: glcB (CSV86_028365, L1LVV1)
  glyoxylate + acetyl-CoA + H2O = (S)-malate + CoA + H(+) [RHEA:18181]

Pathway: glyoxylate cycle (carbohydrate metabolism) in Pseudomonas bharatica CSV86.
